Benzoate degradation - Gemmatimonas aurantiaca
KEGG pathway gau00362
Organism: Gemmatimonas aurantiaca (Prokaryotes > Bacteria > Gemmatimonadota > Gemmatimonas)
Projected from a reference pathway through KEGG orthologs, so not all of it need apply to this organism.
Class: Metabolism > Xenobiotics biodegradation and metabolism

Reactions
Catechol => 2-Hydroxymuconate semialdehyde. Catechol + Oxygen <=> 2-Hydroxymuconate semialdehyde (R00816, EC 1.13.11.2). Catalysed by catechol 2,3-dioxygenase: GAU_2905.
3-Oxoadipyl-CoA => Succinyl-CoA + Acetyl-CoA. Succinyl-CoA + Acetyl-CoA <=> CoA + 3-Oxoadipyl-CoA (R00829, EC 2.3.1.16, 2.3.1.174). Catalysed by acetyl-CoA acyltransferase: fadI (GAU_2857), GAU_2756; 3-oxoadipyl-CoA thiolase: paaJ (GAU_1060).
2-Carboxy-2,5-dihydro-5-oxofuran-2-acetate <=> 2-Oxo-2,3-dihydrofuran-5-acetate. 2-Carboxy-2,5-dihydro-5-oxofuran-2-acetate <=> 2-Oxo-2,3-dihydrofuran-5-acetate + CO2 (R03470, EC 4.1.1.44). Catalysed by 4-carboxymuconolactone decarboxylase: GAU_1903.
4-Hydroxybenzoyl-CoA => 4-Hydroxybenzoate. 4-Hydroxybenzoyl-CoA + H2O <=> 4-Hydroxybenzoate + CoA (R01301, EC 3.1.2.23). Catalysed by 4-hydroxybenzoyl-CoA thioesterase: GAU_3270.
3-Hydroxypimeloyl-CoA => 3-Oxopimeloyl-CoA. 3-Hydroxypimeloyl-CoA + NAD+ <=> 3-Oxopimeloyl-CoA + NADH + H+ (R05305, EC 1.1.1.35). Catalysed by 3-hydroxyacyl-CoA dehydrogenase / enoyl-CoA hydratase / 3-hydroxybutyryl-CoA epimerase: fadJ (GAU_2856); 3-hydroxyacyl-CoA dehydrogenase: GAU_2755.
3-Oxopimeloyl-CoA => Glutaryl-CoA. 3-Oxopimeloyl-CoA + CoA <=> Glutaryl-CoA + Acetyl-CoA (R05586, EC 2.3.1.16). Catalysed by acetyl-CoA acyltransferase: fadI, GAU_2756.
Glutaryl-CoA => Crotonoyl-CoA. Glutaryl-CoA + Electron-transferring flavoprotein <=> Crotonoyl-CoA + Reduced electron-transferring flavoprotein + CO2 (R02488, EC 1.3.8.6). Catalysed by glutaryl-CoA dehydrogenase: gcdH (GAU_2471).
Crotonoyl-CoA => (S)-3-Hydroxybutanoyl-CoA. (S)-3-Hydroxybutanoyl-CoA <=> Crotonoyl-CoA + H2O (R03026, EC 4.2.1.17). Catalysed by 3-hydroxyacyl-CoA dehydrogenase / enoyl-CoA hydratase / 3-hydroxybutyryl-CoA epimerase: fadJ.
(S)-3-Hydroxybutanoyl-CoA => Acetoacetyl-CoA. (S)-3-Hydroxybutanoyl-CoA + NADP+ <=> Acetoacetyl-CoA + NADPH + H+ (R01976, EC 1.1.1.157). Catalysed by 3-hydroxybutyryl-CoA dehydrogenase: GAU_1291, paaH (GAU_1058).
Acetoacetyl-CoA => Acetyl-CoA. 2 Acetyl-CoA <=> CoA + Acetoacetyl-CoA (R00238, EC 2.3.1.16, 2.3.1.9). Catalysed by acetyl-CoA C-acetyltransferase: GAU_3244, GAU_1289; acetyl-CoA acyltransferase: fadI, GAU_2756.
3-Sulfocatechol => 2-Hydroxymuconate. 3-Sulfocatechol + Oxygen + H2O <=> 2-Hydroxymuconate + Sulfite (R07795, EC 1.13.11.2). Catalysed by catechol 2,3-dioxygenase: GAU_2905.

Compounds on the reference map, across all species
Pyruvate; Acetyl-CoA; Oxaloacetate; Acetaldehyde; Catechol; Succinyl-CoA; Phenol; 4-Hydroxybenzoate; Benzoate; 2,3-Dihydroxybenzoate; 3,4-Dihydroxybenzoate; Acetoacetyl-CoA; Benzoyl-CoA; Glutaryl-CoA; Hydroquinone; 3-Hydroxybenzoate; 2-Hydroxy-2,4-pentadienoate; 2,5-Dihydroxybenzoate; 2-Hydroxymuconate semialdehyde; 3-Oxoadipate; Crotonoyl-CoA; Pimeloyl-CoA; (S)-3-Hydroxybutanoyl-CoA; 3-Carboxy-cis,cis-muconate; 2-Carboxy-2,5-dihydro-5-oxofuran-2-acetate; Benzene; Resorcinol; 2-Maleylacetate; 3-Oxoadipyl-CoA; Glutaconyl-1-CoA; cis,cis-Muconate; 2-Hydroxymuconate; 4-Methoxybenzoate; Benzene-1,2,4-triol; 4-Hydroxybenzoyl-CoA; gamma-Oxalocrotonate; 2-Oxo-2,3-dihydrofuran-5-acetate; 4-Hydroxy-2-oxopentanoate; 2-Pyrone-4,6-dicarboxylate; 3-Hydroxy-cis,cis-muconate; cis-1,2-Dihydrobenzene-1,2-diol; 4-Carboxy-4-hydroxy-2-oxoadipate; (1E,3E)-4-Hydroxybuta-1,3-diene-1,2,4-tricarboxylate; (1E)-4-Oxobut-1-ene-1,2,4-tricarboxylate; 3-Carboxy-2-hydroxymuconate semialdehyde; 4-Carboxy-2-hydroxymuconate semialdehyde; 3-Carboxy-2,5-dihydro-5-oxofuran-2-acetate; 2-Hydroxy-2-hydropyrone-4,6-dicarboxylate; Parapyruvate; 4-Methylene-2-oxoglutarate; (1R,6S)-1,6-Dihydroxycyclohexa-2,4-diene-1-carboxylate; Cyclohexa-1,5-diene-1-carbonyl-CoA; 2-Aminobenzenesulfonate; 3-Sulfocatechol; 3-Hydroxypimeloyl-CoA; 3-Oxopimeloyl-CoA; 6-Carboxyhex-2-enoyl-CoA; 6-Hydroxycyclohex-1-ene-1-carbonyl-CoA; Cyclohexa-2,5-diene-1-carbonyl-CoA; Cyclohexa-1,4-diene-1-carbonyl-CoA; Cyclohex-1-ene-1-carbonyl-CoA; 2-Hydroxycyclohexane-1-carbonyl-CoA; 2-Oxocyclohexane-1-carbonyl-CoA; 6-Oxocyclohex-1-ene-1-carbonyl-CoA; Cyclohexane-1-carboxylate; Cyclohexane-1-carbonyl-CoA; 5-Carboxy-2-pentenoyl-CoA; (S)-5-Oxo-2,5-dihydrofuran-2-acetate; 3,4-Didehydroadipyl-CoA; 3,4-Didehydroadipyl-CoA semialdehyde; 2,3-Epoxy-2,3-dihydrobenzoyl-CoA; 2,6-Dihydroxybenzoate

Related pathways
Glycolysis / Gluconeogenesis; Citrate cycle (TCA cycle); Tyrosine metabolism; Phenylalanine metabolism; Chlorocyclohexane and chlorobenzene degradation; Aminobenzoate degradation; Folate biosynthesis
